One subsystem of EMBL GEMs Xenorhabdus cabanillasii JM26, a genome-scale metabolic model of Xenorhabdus cabanillasii JM26: 30 reactions and 26 genes.
The model file names no subsystems; reactions are grouped by the subsystem or pathway that their identifiers have in BiGG, VMH, KEGG or MetaCyc, so a group may be only a fragment of its pathway.

reaction | equation | compartment | EC | gene rule | PMID
L-alanyl-gamma-glutamate epimerase | L-alanine-D-glutamate <-> L-alanine-L-glutamate | cytosol | 5.1.1.20 | - | -
L-alanyl-gamma-L-glutamate peptidase | L-alanine-L-glutamate + H2O -> L-Alanine + L-Glutamate | cytosol | 3.4.13.18 | WP_038263229.1 | -
Murein D,D-endopeptidase (murein3px4p) (periplasm) | H2O + Two disacharide linked murein units, tripeptide crosslinked tetrapeptide (A2pm->D-ala) (middle of chain) -> Two linked disacharide tetrapeptide and tripeptide murein units (uncrosslinked, middle of chain) | periplasm | - | WP_038261565.1 | -
Murein lytic transglycosylase (murein4p3p) (periplasm) | Two linked disacharide tetrapeptide and tripeptide murein units (uncrosslinked, middle of chain) -> N-Acetyl-D-glucosamine(anhydrous)N-Acetylmuramyl-tripeptide + N-Acetyl-D-glucosamine(anhydrous)N-Acetylmuramyl-tetrapeptide | periplasm | - | WP_038259429.1 or WP_038261929.1 or WP_038263347.1 or WP_038269245.1 or WP_038269724.1 or WP_051502605.1 or WP_084766478.1 | -
N-Acetyl-D-glucosamine(anhydrous)N-Acetylmuramyl-tripeptide amidase (periplasm) | N-Acetyl-D-glucosamine(anhydrous)N-Acetylmuramyl-tripeptide + H2O -> L-alanine-D-glutamate-meso-2,6-diaminoheptanedioate + N-Acetyl-D-glucosamine(anhydrous)N-Acetylmuramic acid | periplasm | - | WP_038259863.1 or WP_038261365.1 | -
Tripeptide (LalaDgluMdap) transport via ABC system (periplasm) | ATP [cytosol] + H2O [cytosol] + L-alanine-D-glutamate-meso-2,6-diaminoheptanedioate [periplasm] -> L-alanine-D-glutamate-meso-2,6-diaminoheptanedioate [cytosol] + ADP [cytosol] + H+ [cytosol] + Phosphate [cytosol] | several | - | WP_038270143.1 and WP_038270145.1 and WP_038270146.1 and WP_038270147.1 and WP_038270227.1 | -
UDP-N-acetylmuramate:L-alanyl-gamma-D-glutamyl-meso-diaminopimelate ligase | L-alanine-D-glutamate-meso-2,6-diaminoheptanedioate + ATP + UDP-N-acetylmuramate -> ADP + H+ + Phosphate + UDP-N-acetylmuramoyl-L-alanyl-D-gamma-glutamyl-meso-2,6-diaminopimelate | cytosol | - | WP_038261443.1 | -
GlcNAc-anhMurNAc transport in via proton symport (periplasm) | N-Acetyl-D-glucosamine(anhydrous)N-Acetylmuramic acid [periplasm] + H+ [periplasm] -> N-Acetyl-D-glucosamine(anhydrous)N-Acetylmuramic acid [cytosol] + H+ [cytosol] | several | - | WP_038262190.1 | -
N-Acetyl-D-glucosamine(anhydrous)N-Acetylmuramyl beta -1,4-N-acetylglucosaminidase | N-Acetyl-D-glucosamine(anhydrous)N-Acetylmuramic acid + H2O -> N-Acetyl-D-glucosamine + 1,6-anhydrous-N-Acetylmuramate | cytosol | - | WP_038269891.1 | -
N-acetylglucosamine kinase | N-Acetyl-D-glucosamine + ATP -> N-Acetyl-D-glucosamine 6-phosphate + ADP + H+ | cytosol | 2.7.1.59 | - | -
1,6-anhydrous-N-Acetylmuramate kinase | 1,6-anhydrous-N-Acetylmuramate + ATP + H2O -> N-acetylmuramate 6-phosphate + ADP + H+ | cytosol | - | WP_038265698.1 | -
GlcNAc-anhMurNAc tripeptide transport in via proton symport (periplasm) | N-Acetyl-D-glucosamine(anhydrous)N-Acetylmuramyl-tripeptide [periplasm] + H+ [periplasm] -> N-Acetyl-D-glucosamine(anhydrous)N-Acetylmuramyl-tripeptide [cytosol] + H+ [cytosol] | several | - | WP_038262190.1 | -
N-Acetyl-D-glucosamine(anhydrous)N-Acetylmuramyl-tripeptide amidase | N-Acetyl-D-glucosamine(anhydrous)N-Acetylmuramyl-tripeptide + H2O -> L-alanine-D-glutamate-meso-2,6-diaminoheptanedioate + N-Acetyl-D-glucosamine(anhydrous)N-Acetylmuramic acid | cytosol | - | WP_038270009.1 | -
N-Acetyl-D-glucosamine(anhydrous)N-Acetylmuramyl-tripeptide beta -1,4-N-acetylglucosaminidase | N-Acetyl-D-glucosamine(anhydrous)N-Acetylmuramyl-tripeptide + H2O -> N-Acetyl-D-glucosamine + 1,6-anhydrous-N-Acetylmuramyl-tripeptide | cytosol | - | WP_038269891.1 | -
Anhydrous-N-Acetylmuramyl-tripeptide amidase | 1,6-anhydrous-N-Acetylmuramyl-tripeptide + H2O -> L-alanine-D-glutamate-meso-2,6-diaminoheptanedioate + 1,6-anhydrous-N-Acetylmuramate | cytosol | - | WP_038270009.1 | -
N-Acetyl-D-glucosamine(anhydrous)N-Acetylmuramyl-tetrapeptide amidase (periplasm) | N-Acetyl-D-glucosamine(anhydrous)N-Acetylmuramyl-tetrapeptide + H2O -> L-alanine-D-glutamate-meso-2,6-diaminoheptanedioate-D-alanine + N-Acetyl-D-glucosamine(anhydrous)N-Acetylmuramic acid | periplasm | - | WP_038259863.1 or WP_038261365.1 | -
Tetrapeptide (LalaDgluMdapDala) transport via ABC system (periplasm) | ATP [cytosol] + H2O [cytosol] + L-alanine-D-glutamate-meso-2,6-diaminoheptanedioate-D-alanine [periplasm] -> L-alanine-D-glutamate-meso-2,6-diaminoheptanedioate-D-alanine [cytosol] + ADP [cytosol] + H+ [cytosol] + Phosphate [cytosol] | several | - | WP_038270143.1 and WP_038270145.1 and WP_038270146.1 and WP_038270147.1 and WP_038270149.1 | -
UDP-N-acetylmuramate:L-alanyl-gamma-D-glutamyl-meso-diaminopimelate-D-alanine ligase | L-alanine-D-glutamate-meso-2,6-diaminoheptanedioate-D-alanine + ATP + UDP-N-acetylmuramate -> ADP + H+ + Phosphate + UDP-N-acetylmuramoyl-L-alanyl-D-gamma-glutamyl-meso-2,6-diaminopimelate-D-alanine | cytosol | - | WP_038261443.1 | -
UDP-N-acetylmuramoyl-L-alanyl-D-gamma-glutamyl-meso-2,6-diaminopimelate-D-alanine L,D-carboxypeptidase | H2O + UDP-N-acetylmuramoyl-L-alanyl-D-gamma-glutamyl-meso-2,6-diaminopimelate-D-alanine -> D-Alanine + UDP-N-acetylmuramoyl-L-alanyl-D-gamma-glutamyl-meso-2,6-diaminopimelate | cytosol | - | - | -
GlcNAc-anhMurNAc tetrapeptide transport in via proton symport (periplasm) | N-Acetyl-D-glucosamine(anhydrous)N-Acetylmuramyl-tetrapeptide [periplasm] + H+ [periplasm] -> N-Acetyl-D-glucosamine(anhydrous)N-Acetylmuramyl-tetrapeptide [cytosol] + H+ [cytosol] | several | - | WP_038262190.1 | -
N-Acetyl-D-glucosamine(anhydrous)N-Acetylmuramyl-tetrapeptide amidase | N-Acetyl-D-glucosamine(anhydrous)N-Acetylmuramyl-tetrapeptide + H2O -> L-alanine-D-glutamate-meso-2,6-diaminoheptanedioate-D-alanine + N-Acetyl-D-glucosamine(anhydrous)N-Acetylmuramic acid | cytosol | - | WP_038270009.1 | -
N-Acetyl-D-glucosamine(anhydrous)N-Acetylmuramyl-tetrapeptide beta -1,4-N-acetylglucosaminidase | N-Acetyl-D-glucosamine(anhydrous)N-Acetylmuramyl-tetrapeptide + H2O -> N-Acetyl-D-glucosamine + 1,6-anhydrous-N-Acetylmuramyl-tetrapeptide | cytosol | - | WP_038269891.1 | -
Anhydrous-N-Acetylmuramyl-tetrapeptide amidase | 1,6-anhydrous-N-Acetylmuramyl-tetrapeptide + H2O -> L-alanine-D-glutamate-meso-2,6-diaminoheptanedioate-D-alanine + 1,6-anhydrous-N-Acetylmuramate | cytosol | - | WP_038270009.1 | -
Murein D,D-endopeptidase (murein5px4p) (periplasm) | H2O + Two disacharide linked murein units, pentapeptide crosslinked tetrapeptide (A2pm->D-ala) (middle of chain) -> Two linked disacharide pentapeptide and tetrapeptide murein units (uncrosslinked, middle of chain) | periplasm | - | WP_038261565.1 | -
Murein D,D-endopeptidase (murein4px4px4p) (periplasm) | H2O + Three disacharide linked murein units (tetrapeptide crosslinked tetrapeptide (A2pm->D-ala) & tetrapeptide corsslinked tetrapeptide (A2pm->D-ala)) (middle of chain) -> Three disacharide linked murein units (tetrapeptide crosslinked tetrapeptide (A2pm->D-ala), one uncrosslinked tetrapaptide) (middle of chain) | periplasm | - | WP_038261565.1 | -
Murein lytic transglycosylase (murein4px4p4p) (periplasm) | Three disacharide linked murein units (tetrapeptide crosslinked tetrapeptide (A2pm->D-ala), one uncrosslinked tetrapaptide) (middle of chain) -> N-Acetyl-D-glucosamine(anhydrous)N-Acetylmuramyl-tetrapeptide + Two disacharide linked murein units, tetrapeptide corsslinked tetrapeptide (A2pm->D-ala) (middle of chain) | periplasm | - | WP_038259429.1 or WP_038261929.1 or WP_038263347.1 or WP_038269245.1 or WP_038269724.1 or WP_051502605.1 or WP_084766478.1 | -
Murein D,D-endopeptidase (murein4px4p) (periplasm) | H2O + Two disacharide linked murein units, tetrapeptide corsslinked tetrapeptide (A2pm->D-ala) (middle of chain) -> Two linked disacharide tetrapeptide murein units (uncrosslinked, middle of chain) | periplasm | - | WP_038261565.1 | -
Murein lytic transglycosylase (murein4p4p) (periplasm) | Two linked disacharide tetrapeptide murein units (uncrosslinked, middle of chain) -> 2 N-Acetyl-D-glucosamine(anhydrous)N-Acetylmuramyl-tetrapeptide | periplasm | - | WP_038259429.1 or WP_038261929.1 or WP_038263347.1 or WP_038269245.1 or WP_038269724.1 or WP_051502605.1 or WP_084766478.1 | -
Murein L,D-endopeptidase (murein5px3p) (periplasm) | H2O + Two disacharide linked murein units, pentapeptide corsslinked tripeptide (A2pm->A2pm) (middle of chain) -> Two linked disacharide pentapeptide and tripeptide murein units (uncrosslinked, middle of chain) | periplasm | - | WP_038263529.1 or WP_038269381.1 or WP_038269795.1 or WP_038270187.1 | -
Murein lytic transglycosylase (murein3p3p) (periplasm) | Two linked disacharide tripeptide murein units (uncrosslinked, middle of chain) -> 2 N-Acetyl-D-glucosamine(anhydrous)N-Acetylmuramyl-tripeptide | periplasm | - | WP_038259429.1 or WP_038261929.1 or WP_038263347.1 or WP_038269245.1 or WP_038269724.1 or WP_051502605.1 or WP_084766478.1 | -

Genes: WP_038270143.1, WP_038270145.1, WP_038270146.1, WP_038270147.1, WP_038270227.1, WP_038270149.1, WP_038270009.1, WP_038259863.1, WP_038261365.1, WP_038269891.1, WP_038262190.1, WP_038265698.1, WP_038263229.1, WP_038261565.1, WP_038263529.1, WP_038269381.1, WP_038269795.1, WP_038270187.1, WP_038259429.1, WP_038261929.1, WP_038263347.1, WP_038269245.1, WP_038269724.1, WP_051502605.1, WP_084766478.1, WP_038261443.1

Subsystem: Murein Recycling